A KEGG organism pathway
Organism: Citrifermentans bremense (Prokaryotes > Bacteria > Thermodesulfobacteriota > Citrifermentans)
Projected from a reference pathway through KEGG orthologs, so not all of it need apply to this organism.

Reaction sequence 1:
(1) Acetyl-CoA + Oxaloacetate <=> Citrate. Citrate + CoA <=> Acetyl-CoA + H2O + Oxaloacetate (R00351, EC 2.3.3.1). Catalysed by citrate synthase: gltA_1 (GEOBRER4_25020), gltA_2 (GEOBRER4_37940).
(2) Citrate <=> Isocitrate. Citrate <=> cis-Aconitate + H2O (R01325, EC 4.2.1.3). Catalysed by aconitate hydratase 2 / 2-methylisocitrate dehydratase: acnB (GEOBRER4_28320); aconitate hydratase A / 2-methylisocitrate dehydratase: acnA (GEOBRER4_20310). Then: Isocitrate <=> cis-Aconitate + H2O (R01900, EC 4.2.1.3). Catalysed by aconitate hydratase 2 / 2-methylisocitrate dehydratase: acnB; aconitate hydratase A / 2-methylisocitrate dehydratase: acnA. Alternatively: Citrate <=> Isocitrate (R01324, EC 4.2.1.3). Catalysed by aconitate hydratase 2 / 2-methylisocitrate dehydratase: acnB; aconitate hydratase A / 2-methylisocitrate dehydratase: acnA.
(3) Isocitrate => 2-Oxoglutarate. Isocitrate + NADP+ <=> Oxalosuccinate + NADPH + H+ (R01899, EC 1.1.1.42). Catalysed by isocitrate dehydrogenase: icd (GEOBRER4_12970). Then: Oxalosuccinate <=> 2-Oxoglutarate + CO2 (R00268, EC 1.1.1.42). Catalysed by isocitrate dehydrogenase: icd. Alternatively: Isocitrate + NADP+ <=> 2-Oxoglutarate + CO2 + NADPH + H+ (R00267, EC 1.1.1.42). Catalysed by isocitrate dehydrogenase: icd.
(4) 2-Oxoglutarate + Enzyme N6-(lipoyl)lysine => [Dihydrolipoyllysine-residue succinyltransferase] S-succinyldihydrolipoyllysine. 2-Oxoglutarate + Thiamin diphosphate <=> 3-Carboxy-1-hydroxypropyl-ThPP + CO2 (R00621, EC 1.2.4.2). Catalysed by 2-oxoglutarate dehydrogenase E1 component: sucA (GEOBRER4_07100). Then: 3-Carboxy-1-hydroxypropyl-ThPP + Enzyme N6-(lipoyl)lysine <=> [Dihydrolipoyllysine-residue succinyltransferase] S-succinyldihydrolipoyllysine + Thiamin diphosphate (R03316, EC 1.2.4.2). Catalysed by 2-oxoglutarate dehydrogenase E1 component: sucA. Alternatively: 2-Oxoglutarate + Enzyme N6-(lipoyl)lysine <=> [Dihydrolipoyllysine-residue succinyltransferase] S-succinyldihydrolipoyllysine + CO2 (R01700, EC 1.2.4.2). Catalysed by 2-oxoglutarate dehydrogenase E1 component: sucA.
(5) [Dihydrolipoyllysine-residue succinyltransferase] S-succinyldihydrolipoyllysine <=> Succinyl-CoA + Enzyme N6-(dihydrolipoyl)lysine. Succinyl-CoA + Enzyme N6-(dihydrolipoyl)lysine <=> CoA + [Dihydrolipoyllysine-residue succinyltransferase] S-succinyldihydrolipoyllysine (R02570, EC 2.3.1.61). Catalysed by 2-oxoglutarate dehydrogenase E2 component (dihydrolipoamide succinyltransferase): sucB (GEOBRER4_07110).
(6) Enzyme N6-(dihydrolipoyl)lysine <=> Enzyme N6-(lipoyl)lysine. Enzyme N6-(dihydrolipoyl)lysine + NAD+ <=> Enzyme N6-(lipoyl)lysine + NADH + H+ (R07618, EC 1.8.1.4). Catalysed by dihydrolipoyl dehydrogenase: lpdA-1 (GEOBRER4_07120).
Alternative to steps 4-5: 2-Oxoglutarate <=> Succinyl-CoA. 2 Reduced ferredoxin + Succinyl-CoA + CO2 + 2 H+ <=> 2 Oxidized ferredoxin + 2-Oxoglutarate + CoA (R01197, EC 1.2.7.11, 1.2.7.3). Catalysed by 2-oxoglutarate/2-oxoacid ferredoxin oxidoreductase subunit alpha: vorA (GEOBRER4_11170), korA (GEOBRER4_13000); 2-oxoglutarate/2-oxoacid ferredoxin oxidoreductase subunit beta: vorB (GEOBRER4_11180), korB (GEOBRER4_13010); 2-oxoglutarate ferredoxin oxidoreductase subunit delta: korD (GEOBRER4_12990); 2-oxoglutarate ferredoxin oxidoreductase subunit gamma: vorC (GEOBRER4_11190), korC (GEOBRER4_13020).
(7) Succinyl-CoA <=> Succinate. ATP + Succinate + CoA <=> ADP + Orthophosphate + Succinyl-CoA (R00405, EC 6.2.1.5). Catalysed by succinyl-CoA synthetase alpha subunit: sucD_1 (GEOBRER4_02540), sucD_2 (GEOBRER4_09870), sucD_3 (GEOBRER4_29580); succinyl-CoA synthetase beta subunit: sucC_1 (GEOBRER4_02550), sucC_2 (GEOBRER4_09860), sucC_3 (GEOBRER4_29590).
(8) Succinate <=> Fumarate. Quinone + Succinate <=> Hydroquinone + Fumarate (R02164, EC 1.3.5.1). Catalysed by succinate dehydrogenase flavoprotein subunit: frdA (GEOBRER4_08770); succinate dehydrogenase iron-sulfur subunit: frdB (GEOBRER4_08780); succinate dehydrogenase cytochrome b subunit: frdC (GEOBRER4_08760).
(9) Fumarate <=> (S)-Malate. (S)-Malate <=> Fumarate + H2O (R01082, EC 4.2.1.2). Catalysed by fumarate hydratase, class I: fumB (GEOBRER4_32460).
(10) (S)-Malate <=> Oxaloacetate. (S)-Malate + NAD+ <=> Oxaloacetate + NADH + H+ (R00342, EC 1.1.1.37). Catalysed by malate dehydrogenase: mdh (GEOBRER4_12980).

Reaction sequence 2:
(1) Pyruvate + Thiamin diphosphate => 2-(alpha-Hydroxyethyl)thiamine diphosphate. Pyruvate + Thiamin diphosphate <=> 2-(alpha-Hydroxyethyl)thiamine diphosphate + CO2 (R00014, EC 1.2.4.1). Catalysed by pyruvate dehydrogenase E1 component subunit alpha: bkdA (GEOBRER4_04560), pdhA (GEOBRER4_21110); pyruvate dehydrogenase E1 component subunit beta: bkdB (GEOBRER4_04570), pdhB (GEOBRER4_21100).
(2) 2-(alpha-Hydroxyethyl)thiamine diphosphate + Enzyme N6-(lipoyl)lysine <=> [Dihydrolipoyllysine-residue acetyltransferase] S-acetyldihydrolipoyllysine + Thiamin diphosphate (R03270, EC 1.2.4.1). Catalysed by pyruvate dehydrogenase E1 component subunit alpha: bkdA, pdhA; pyruvate dehydrogenase E1 component subunit beta: bkdB, pdhB.
(3) [Dihydrolipoyllysine-residue acetyltransferase] S-acetyldihydrolipoyllysine <=> Acetyl-CoA + Enzyme N6-(dihydrolipoyl)lysine. Acetyl-CoA + Enzyme N6-(dihydrolipoyl)lysine <=> CoA + [Dihydrolipoyllysine-residue acetyltransferase] S-acetyldihydrolipoyllysine (R02569, EC 2.3.1.12). Catalysed by pyruvate dehydrogenase E2 component (dihydrolipoyllysine-residue acetyltransferase): bkdF (GEOBRER4_04580), aceF (GEOBRER4_21090).
Alternative to steps 1-3: Pyruvate => Acetyl-CoA. Pyruvate + CoA + NAD+ <=> Acetyl-CoA + CO2 + NADH + H+ (R00209, EC 1.2.1.104). Catalysed by pyruvate dehydrogenase E1 component subunit alpha: bkdA, pdhA; pyruvate dehydrogenase E1 component subunit beta: bkdB, pdhB; dihydrolipoyl dehydrogenase: lpdA-1; pyruvate dehydrogenase E2 component (dihydrolipoyllysine-residue acetyltransferase): bkdF, aceF. Alternatively: 2 Reduced ferredoxin + Acetyl-CoA + CO2 + 2 H+ <=> 2 Oxidized ferredoxin + Pyruvate + CoA (R01196, EC 1.2.7.11). Catalysed by 2-oxoglutarate/2-oxoacid ferredoxin oxidoreductase subunit alpha: vorA, korA; 2-oxoglutarate/2-oxoacid ferredoxin oxidoreductase subunit beta: vorB, korB.
(4) Enzyme N6-(dihydrolipoyl)lysine <=> Enzyme N6-(lipoyl)lysine. Reaction R07618 (lpdA-1), as in step 6 of reaction sequence 1.

Further reactions:
Oxaloacetate => Phosphoenolpyruvate. ATP + Oxaloacetate <=> ADP + Phosphoenolpyruvate + CO2 (R00341, EC 4.1.1.49). Catalysed by phosphoenolpyruvate carboxykinase (ATP): pckA2 (GEOBRER4_07390).
Oxaloacetate => Phosphoenolpyruvate. GTP + Oxaloacetate <=> GDP + Phosphoenolpyruvate + CO2 (R00431, EC 4.1.1.32). Catalysed by phosphoenolpyruvate carboxykinase (GTP): pckG (GEOBRER4_07400).
Oxaloacetate => Phosphoenolpyruvate. ITP + Oxaloacetate <=> IDP + Phosphoenolpyruvate + CO2 (R00726, EC 4.1.1.32). Catalysed by phosphoenolpyruvate carboxykinase (GTP): pckG.
Pyruvate => Oxaloacetate. ATP + Pyruvate + HCO3- <=> ADP + Orthophosphate + Oxaloacetate (R00344, EC 6.4.1.1). Catalysed by pyruvate carboxylase: pyc (GEOBRER4_02690).

Name of this pathway: Citrate cycle (TCA cycle) - Citrifermentans bremense
KEGG pathway gbn00020
Class: Metabolism > Carbohydrate metabolism

The citrate cycle (TCA cycle, Krebs cycle) is an important aerobic pathway for the final steps of the oxidation of carbohydrates and fatty acids. The cycle starts with acetyl-CoA, the activated form of acetate, derived from glycolysis and pyruvate oxidation for carbohydrates and from beta oxidation of fatty acids. The two-carbon acetyl group in acetyl-CoA is transferred to the four-carbon compound of oxaloacetate to form the six-carbon compound of citrate. In a series of reactions two carbons in citrate are oxidized to CO2 and the reaction pathway supplies NADH for use in the oxidative phosphorylation and other metabolic processes. The pathway also supplies important precursor metabolites including 2-oxoglutarate. At the end of the cycle the remaining four-carbon part is transformed back to oxaloacetate. According to the genome sequence data, many organisms seem to lack genes for the full cycle, but contain genes for specific segments.

Modules complete in this genome:
Citrate cycle, first carbon oxidation, oxaloacetate => 2-oxoglutarate (M00010)
Citrate cycle, second carbon oxidation, 2-oxoglutarate => oxaloacetate (M00011)
Gluconeogenesis, oxaloacetate => fructose-6P (M00003)
Citrate cycle (TCA cycle, Krebs cycle) (M00009)
Pyruvate oxidation, pyruvate => acetyl-CoA (M00307)
